Organism: Pseudoponticoccus marisrubri. Proteins placed by automatic annotation (unreviewed entries).

Member: UDP-N-acetylglucosamine diphosphorylase (EC 2.7.7.23); glucosamine-1-phosphate N-acetyltransferase (EC 2.3.1.157). Genes: glmU (AVJ23_19515, A0A0W7WES4)
  N-acetyl-alpha-D-glucosamine 1-phosphate + UTP + H(+) = UDP-N-acetyl-alpha-D-glucosamine + diphosphate [RHEA:13509]
  alpha-D-glucosamine 1-phosphate + acetyl-CoA = N-acetyl-alpha-D-glucosamine 1-phosphate + CoA + H(+) [RHEA:13725]

Pathway: LPS lipid A biosynthesis (bacterial outer membrane biogenesis) in Pseudoponticoccus marisrubri.
